IMP biosynthesis via salvage pathway in Thermochaetoides thermophila DSM 1495

Class: Purine metabolism. Proteins placed by automatic annotation (unreviewed entries).

Other members. Genes: CTHT_0003200 (G0RZJ7)
